Tetrahydrofolate interconversion in Tepidiforma thermophila

Class: One-carbon metabolism. Proteins placed by automatic annotation (unreviewed entries).

Member: glycine hydroxymethyltransferase (EC 2.1.2.1). Genes: glyA (A9A59_0937, A0A2A9HCP4)
  (6R)-5,10-methylene-5,6,7,8-tetrahydrofolate + glycine + H2O = (6S)-5,6,7,8-tetrahydrofolate + L-serine [RHEA:15481]
Member: methylenetetrahydrofolate reductase (NADH) (EC 1.5.1.54); methylenetetrahydrofolate reductase [NAD(P)H] (EC 1.5.1.20). Genes: A9A59_1208 (A0A2A9HFT8)
  (6S)-5-methyl-5,6,7,8-tetrahydrofolate + NAD(+) = (6R)-5,10-methylene-5,6,7,8-tetrahydrofolate + NADH + H(+) [RHEA:19821]
Member: methenyltetrahydrofolate cyclohydrolase (EC 3.5.4.9); methylenetetrahydrofolate dehydrogenase (NADP(+)) (EC 1.5.1.5). Genes: folD (A9A59_2436, A0A2A9HJ61)
  (6R)-5,10-methenyltetrahydrofolate + H2O = (6R)-10-formyltetrahydrofolate + H(+) [RHEA:23700]
  (6R)-5,10-methylene-5,6,7,8-tetrahydrofolate + NADP(+) = (6R)-5,10-methenyltetrahydrofolate + NADPH [RHEA:22812]
